Phenylalanine metabolism - Paenarthrobacter sp. GOM3
KEGG pathway pago00360
Organism: Paenarthrobacter sp. GOM3 (Prokaryotes > Bacteria > Actinomycetota > Paenarthrobacter)
Genes are placed on KEGG's reference pathway by orthology. The organism may not use every step.
Class: Metabolism > Amino acid metabolism

Phenylacetate degradation, phenylaxetate => acetyl-CoA/succinyl-CoA (module M00878, partly present)
1. Phenylacetic acid => Phenylacetyl-CoA. ATP + Phenylacetic acid + CoA <=> AMP + Diphosphate + Phenylacetyl-CoA (R02539, EC 6.2.1.30). Catalysed by phenylacetate-CoA ligase: paaK (IRJ34_15970).
2. Phenylacetyl-CoA => 2-(1,2-Epoxy-1,2-dihydrophenyl)acetyl-CoA. Phenylacetyl-CoA + Oxygen + NADPH + H+ <=> 2-(1,2-Epoxy-1,2-dihydrophenyl)acetyl-CoA + H2O + NADP+ (R09838, EC 1.14.13.149). Catalysed by ring-1,2-phenylacetyl-CoA epoxidase subunit PaaA: paaA (IRJ34_15880); ring-1,2-phenylacetyl-CoA epoxidase subunit PaaB: paaB (IRJ34_15875); ring-1,2-phenylacetyl-CoA epoxidase subunit PaaC: paaC (IRJ34_15870); ring-1,2-phenylacetyl-CoA epoxidase subunit PaaD: paaD (IRJ34_15865); ring-1,2-phenylacetyl-CoA epoxidase subunit PaaE: paaE (IRJ34_15860).
3. 2-(1,2-Epoxy-1,2-dihydrophenyl)acetyl-CoA => 2-Oxepin-2(3H)-ylideneacetyl-CoA. Reaction R09837. No gene is listed for this step.
4. 2-Oxepin-2(3H)-ylideneacetyl-CoA => 3-Oxo-5,6-dehydrosuberyl-CoA semialdehyde. 2-Oxepin-2(3H)-ylideneacetyl-CoA + H2O <=> 3-Oxo-5,6-dehydrosuberyl-CoA semialdehyde (R09836, EC 3.3.2.12). Catalysed by oxepin-CoA hydrolase / 3-oxo-5,6-dehydrosuberyl-CoA semialdehyde dehydrogenase: paaZ (IRJ34_15990).
5. 3-Oxo-5,6-dehydrosuberyl-CoA semialdehyde => 3-Oxo-5,6-dehydrosuberyl-CoA. 3-Oxo-5,6-dehydrosuberyl-CoA semialdehyde + NADP+ + H2O <=> 3-Oxo-5,6-dehydrosuberyl-CoA + NADPH + H+ (R09820, EC 1.2.1.91). Catalysed by oxepin-CoA hydrolase / 3-oxo-5,6-dehydrosuberyl-CoA semialdehyde dehydrogenase: paaZ.
6. 3-Oxo-5,6-dehydrosuberyl-CoA => 5-Carboxy-2-pentenoyl-CoA. Reaction R09839. No gene is listed for this step.
7. 5-Carboxy-2-pentenoyl-CoA => (3S)-3-Hydroxyadipyl-CoA. 5-Carboxy-2-pentenoyl-CoA + H2O <=> (3S)-3-Hydroxyadipyl-CoA (R06942, EC 4.2.1.17). Catalysed by enoyl-CoA hydratase: IRJ34_02185.
8. (3S)-3-Hydroxyadipyl-CoA => 3-Oxoadipyl-CoA. (3S)-3-Hydroxyadipyl-CoA + NAD+ <=> 3-Oxoadipyl-CoA + NADH + H+ (R06941, EC 1.1.1.157). Catalysed by 3-hydroxybutyryl-CoA dehydrogenase: IRJ34_05315, IRJ34_16015.
9. 3-Oxoadipyl-CoA => Succinyl-CoA. Reaction R00829. No gene is listed for this step.

Further reactions
  trans-Cinnamate => cis-3-(3-Carboxyethenyl)-3,5-cyclohexadiene-1,2-diol. trans-Cinnamate + Oxygen + NADH + H+ <=> cis-3-(3-Carboxyethenyl)-3,5-cyclohexadiene-1,2-diol + NAD+ (R06783, EC 1.14.12.19). Catalysed by 3-phenylpropionate/trans-cinnamate dioxygenase ferredoxin reductase component: IRJ34_13600, IRJ34_18735; 3-phenylpropionate/trans-cinnamate dioxygenase ferredoxin component: IRJ34_10645.
  Phenylpropanoate => cis-3-(Carboxy-ethyl)-3,5-cyclo-hexadiene-1,2-diol. Phenylpropanoate + Oxygen + NADH + H+ <=> cis-3-(Carboxy-ethyl)-3,5-cyclo-hexadiene-1,2-diol + NAD+ (R06782, EC 1.14.12.19). Catalysed by 3-phenylpropionate/trans-cinnamate dioxygenase ferredoxin reductase component: IRJ34_13600, IRJ34_18735; 3-phenylpropionate/trans-cinnamate dioxygenase ferredoxin component: IRJ34_10645.
  Phenylacetyl-CoA => Phenylacetic acid. Phenylacetyl-CoA + H2O <=> Phenylacetic acid + CoA (R09840, EC 3.1.2.-). Catalysed by acyl-CoA thioesterase: IRJ34_15965.
  Phenylpyruvate <=> L-Phenylalanine. L-Phenylalanine + 2-Oxoglutarate <=> Phenylpyruvate + L-Glutamate (R00694, EC 2.6.1.1, 2.6.1.9). Catalysed by aspartate aminotransferase: IRJ34_07825, IRJ34_14880; histidinol-phosphate aminotransferase: IRJ34_08030, IRJ34_19365.
  2-Phenylacetamide => Phenylacetic acid. 2-Phenylacetamide + H2O <=> Phenylacetic acid + Ammonia (R02540, EC 3.5.1.4). Catalysed by amidase: IRJ34_00415, IRJ34_03925.
  L-Phenylalanine => 2-Phenylacetamide. L-Phenylalanine + Oxygen <=> 2-Phenylacetamide + CO2 (R00698, EC 1.11.1.21). Catalysed by catalase-peroxidase: katG (IRJ34_03125).
  Phenethylamine <=> Phenylacetaldehyde. Phenethylamine + Oxygen + H2O <=> Phenylacetaldehyde + Ammonia + Hydrogen peroxide (R02613, EC 1.4.3.21). Catalysed by primary-amine oxidase: IRJ34_17935.
